EMBL GEMs Phaeobacter gallaeciensis DSM 26640: Pyruvate metabolism
Organism: Phaeobacter gallaeciensis DSM 26640
11 reactions and 13 genes.
The model file names no subsystems; reactions are grouped by the subsystem or pathway that their identifiers have in BiGG, VMH, KEGG or MetaCyc, so a group may be only a fragment of its pathway.

- Acetate + ATP ⇌ Acetyl phosphate + ADP in the cytosol. Acetate kinase (EC 2.7.2.15), encoded by GAL_RS02650 [WP_024096047_1].
- Acetyl-CoA + Phosphate ⇌ Acetyl phosphate + CoA in the cytosol. Phosphotransacetylase (EC 2.3.1.8), encoded by GAL_RS02645 [WP_024096046_1].
- Acetate + ATP + CoA → Acetyl-CoA + AMP + Diphosphate in the cytosol. Acetyl-CoA synthetase (EC 6.2.1.1), encoded by acs [WP_024097521_1] or GAL_RS12025 [WP_024097849_1] or (GAL_RS09300 [WP_024097330_1] and GAL_RS12025 [WP_024097849_1]).
- Acetol + H+ + NADPH → (S)-Propane-1,2-diol + NADP+ in the cytosol. Aldose reductase (acetol), no gene assigned.
- L-Lactate ⇌ D-Lactate in the cytosol. Lactate racemase (EC 5.1.2.1), no gene assigned.
- Reduced glutathione + D-Lactaldehyde + NAD+ ⇌ H+ + (R)-S-Lactoylglutathione + NADH in the cytosol. D-Lactaldehyde NAD+ oxidoreductase (glutathione-formylating), encoded by GAL_RS15930 [WP_024098591_1].
- H+ + Oxaloacetate → CO2 + Pyruvate in the cytosol. Oxaloacetate decarboxylase (EC 4.1.1.3), encoded by eda [WP_024096121_1].
- CoA + H+ + Pyruvate + Flavodoxin (oxidized) - obsolete → Acetyl-CoA + CO2 + Flavodoxin (reduced) - obsolete in the cytosol. Pyruvate flavodoxin oxidoreductase (EC 1.2.7.-, 1.2.7.1), encoded by GAL_RS14855 [WP_024098385_1] and GAL_RS15210 [WP_024098456_1].
- H+ + Pyruvate → Acetaldehyde + CO2 in the cytosol. Pyruvate decarboxylase (EC 4.1.1.1), encoded by GAL_RS14890 [WP_024098392_1].
- Acetaldehyde + H+ + NADH → Ethanol + NAD+ in the cytosol. Alcohol dehydrogenase  reverse rxn  acetaldehyde   ethanol (EC 1.1.1.71), encoded by GAL_RS03440 [WP_024096199_1] or ccrA [WP_024098460_1].
- Ethanol + NAD+ ⇌ Acetaldehyde + H+ + NADH in the cytosol. Alcohol dehydrogenase (ethanol) (EC 1.1.1.71), encoded by GAL_RS03440 [WP_024096199_1] or acuI [WP_024097433_1] or ccrA [WP_024098460_1] or GAL_RS15930 [WP_024098591_1].